1,6-anhydro-N-acetylmuramate degradation in Paraplanobispora takensis

Class: Amino-sugar metabolism. Proteins placed by automatic annotation (unreviewed entries).

Member: anhydro-N-acetylmuramic acid kinase (EC 2.7.1.170). Genes: anmK (Pta02_40620, A0A8J3SWR3)
  1,6-anhydro-N-acetyl-beta-muramate + ATP + H2O = N-acetyl-D-muramate 6-phosphate + ADP + H(+) [RHEA:24952]
